Na+-translocating NADH dehydrogenase in Desulfolutivibrio sulfoxidireducens DSM 107105

Genome GCF_013376475.1 (Thermodesulfobacteriota); 1 of 7 orthologous groups present.

- NqrF, Na+-transporting NADH:ubiquinone oxidoreductase, subunit NqrF (COG2871; EC 7.2.1.1): GD604_RS11335 (WP_176637660.1, 527 aa)
Not found in this genome: NqrA (COG1726), NqrB (COG1805), NqrC (COG2869), NqrD (COG1347), NqrE (COG2209), NqrM (COG2991)
